Organism: Oricola cellulosilytica. Proteins placed by automatic annotation (unreviewed entries).

Sub-pathway: UDP-N-acetyl-alpha-D-glucosamine from N-acetyl-alpha-D-glucosamine 1-phosphate
Step 1 of 1: UDP-N-acetylglucosamine diphosphorylase (EC 2.7.7.23); glucosamine-1-phosphate N-acetyltransferase (EC 2.3.1.157). Genes: glmU (E0D97_14390, A0A4R0PB39)
  N-acetyl-alpha-D-glucosamine 1-phosphate + UTP + H(+) = UDP-N-acetyl-alpha-D-glucosamine + diphosphate [RHEA:13509]
  alpha-D-glucosamine 1-phosphate + acetyl-CoA = N-acetyl-alpha-D-glucosamine 1-phosphate + CoA + H(+) [RHEA:13725]

Pathway: UDP-N-acetyl-alpha-D-glucosamine biosynthesis (nucleotide-sugar biosynthesis) in Oricola cellulosilytica.
